Organism: Idiomarina xiamenensis 10-D-4. Proteins placed by automatic annotation (unreviewed entries).

Sub-pathway: glutathione from L-cysteine and L-glutamate
Step 1 of 2: glutamate--cysteine ligase (EC 6.3.2.2). Genes: gshA (A10D4_06356, K2JLE5)
  L-cysteine + L-glutamate + ATP = gamma-L-glutamyl-L-cysteine + ADP + phosphate + H(+) [RHEA:13285]
Step 2 of 2: glutathione synthase (EC 6.3.2.3). Genes: gshB (A10D4_00315, K2KHN3)
  gamma-L-glutamyl-L-cysteine + glycine + ATP = glutathione + ADP + phosphate + H(+) [RHEA:13557]

Pathway: glutathione biosynthesis (sulfur metabolism) in Idiomarina xiamenensis 10-D-4.
